Glycolysis / Gluconeogenesis in Pajaroellobacter abortibovis BTF92 0548A 99 0131
Subsystem of EMBL GEMs Pajaroellobacter abortibovis BTF92 0548A 99 0131, a genome-scale metabolic model of Pajaroellobacter abortibovis BTF92 0548A 99 0131. It holds 17 reactions and 16 genes.
The model file names no subsystems; reactions are grouped by the subsystem or pathway that their identifiers have in BiGG, VMH, KEGG or MetaCyc, so a group may be only a fragment of its pathway.

reaction | equation | compartment | EC | gene rule | PMID
Enolase | D-Glycerate 2-phosphate <-> H2O + Phosphoenolpyruvate | cytosol | 4.2.1.11 | WP_075276443.1 | -
Pyruvate kinase | ADP + H+ + Phosphoenolpyruvate -> ATP + Pyruvate | cytosol | 2.7.1.40 | WP_075276935.1 or WP_083604100.1 | -
Fructose-bisphosphate aldolase | D-Fructose 1,6-bisphosphate <-> Dihydroxyacetone phosphate + Glyceraldehyde 3-phosphate | cytosol | 4.1.2.13 | WP_075277380.1 | -
Triose-phosphate isomerase | Dihydroxyacetone phosphate <-> Glyceraldehyde 3-phosphate | cytosol | 5.3.1.1 | WP_075276190.1 or WP_083604115.1 | -
Glyceraldehyde-3-phosphate dehydrogenase | Glyceraldehyde 3-phosphate + NAD+ + Phosphate <-> 3-Phospho-D-glyceroyl phosphate + H+ + NADH | cytosol | 1.2.1.59 | WP_075276191.1 | -
Glyceraldehyde-3-phosphate dehydrogenase (NAD(P)+) (phosphorylating) | 3-Phospho-D-glyceroyl phosphate + H+ + NADPH -> Glyceraldehyde 3-phosphate + NADP+ + Phosphate | cytosol | 1.2.1.59 | WP_075276191.1 | -
Phosphoglycerate kinase | 3-Phospho-D-glycerate + ATP <-> 3-Phospho-D-glyceroyl phosphate + ADP | cytosol | 2.7.2.3 | WP_075276190.1 | -
Fructose-bisphosphatase | D-Fructose 1,6-bisphosphate + H2O -> D-Fructose 6-phosphate + Phosphate | cytosol | 3.1.3.11 | WP_083604299.1 | -
Glucose 6 phosphate isomerase | Beta D glucose 6 phosphate <-> D-Fructose 6-phosphate | cytosol | 5.3.1.9 | - | -
Glucose-6-phosphate isomerase | D-Glucose 6-phosphate <-> D-Fructose 6-phosphate | cytosol | 5.3.1.9 | WP_075276655.1 | -
Glycine-cleavage complex | NAD+ + Dihydrolipolprotein -> H+ + NADH + Lipoylprotein | cytosol | 1.8.1.4 | WP_075276224.1 | -
Hexokinase (D-glucose:ATP) | ATP + D-Glucose -> ADP + D-Glucose 6-phosphate + H+ | cytosol | 2.7.1.2 | WP_075276741.1 | -
PEPCK re | GTP + Oxaloacetate -> CO2 + GDP + Phosphoenolpyruvate | cytosol | 4.1.1.32 | WP_075276068.1 | -
Phosphoglycerate mutase | D-Glycerate 2-phosphate <-> 3-Phospho-D-glycerate | cytosol | 5.4.2.12 | WP_075277436.1 | -
Glycogen phosphorylase | Glycogen + Phosphate -> D-Glucose 1-phosphate | cytosol | - | - | -
Glucose-1-phosphate adenylyltransferase | ATP + D-Glucose 1-phosphate + H+ -> ADPglucose + Diphosphate | cytosol | 2.7.7.27 | - | -
Glycogen synthase (ADPGlc) | ADPglucose -> ADP + Glycogen + H+ | cytosol | 2.4.1.21 | WP_075276886.1 or WP_075277428.1 or WP_083604199.1 | -

Genes: WP_075276443.1, WP_075277380.1, WP_083604299.1, WP_075276191.1, WP_075276224.1, WP_075276886.1, WP_075277428.1, WP_083604199.1, WP_075276741.1, WP_075276068.1, WP_075276655.1, WP_075276190.1, WP_075277436.1, WP_075276935.1, WP_083604100.1, WP_083604115.1